Tricarboxylic acid cycle in Coleophoma cylindrospora

Class: Carbohydrate metabolism. Proteins placed by automatic annotation (unreviewed entries).

Sub-pathway: succinate from succinyl-CoA (ligase route)
Step 1 of 1: succinate--CoA ligase (ADP-forming) (EC 6.2.1.5). Genes: BP6252_11897 (A0A3D8QLX4), BP6252_02436 (A0A3D8SEY2), BP6252_00213 (A0A3D8SPT0)
  succinate + ATP + CoA = succinyl-CoA + ADP + phosphate [RHEA:17661]

Sub-pathway: fumarate from succinate (eukaryal route)
Step 1 of 1: succinate dehydrogenase (EC 1.3.5.1). Genes: BP6252_10334 (A0A3D8QS81), BP6252_07432 (A0A3D8RHJ3), BP6252_00201 (A0A3D8SPB9)
  a quinone + succinate = fumarate + a quinol [RHEA:40523]

Not placed at a step:
Other members. Genes: BP6252_11896 (A0A3D8QKV2)
